One subsystem of EMBL GEMs Hyphomicrobium nitrativorans NL23, a genome-scale metabolic model of Hyphomicrobium nitrativorans NL23: 3 reactions and 3 genes.
The model file names no subsystems; reactions are grouped by the subsystem or pathway that their identifiers have in BiGG, VMH, KEGG or MetaCyc, so a group may be only a fragment of its pathway.

- Crotonoyl-CoA + H+ + Nicotinamide adenine dinucleotide - reduced => Butanoyl-CoA + Nicotinamide adenine dinucleotide in the cytosol. Acyl-CoA dehydrogenase (butanoyl-CoA) (EC 1.3.99.2), encoded by WP_041316736.1.
- H+ + Trans-Hex-2-enoyl-CoA + Nicotinamide adenine dinucleotide - reduced => Hexanoyl-CoA (n-C6:0CoA) + Nicotinamide adenine dinucleotide in the cytosol. Acyl-CoA dehydrogenase (hexanoyl-CoA) (EC 1.3.1.44), encoded by WP_023787656.1 or WP_041316736.1.
- ATP + Coenzyme A + Tetradecanoate (n-C14:0) => AMP + Diphosphate + Tetradecanoyl-CoA (n-C14:0CoA) in the cytosol. Fatty acid  CoA ligase  tetradecanoate, encoded by WP_023787653.1.

Genes: WP_041316736.1, WP_023787656.1, WP_023787653.1

Subsystem: Fatty Acid Degradation